Organism: Thetidibacter halocola. Proteins placed by automatic annotation (unreviewed entries).

Sub-pathway: L-glutamate 5-semialdehyde from L-glutamate
Step 1 of 2: glutamate 5-kinase (EC 2.7.2.11). Genes: proB (KB874_00170, A0A8J7W968)
  L-glutamate + ATP = L-glutamyl 5-phosphate + ADP [RHEA:14877]
Step 2 of 2: glutamate-5-semialdehyde dehydrogenase (EC 1.2.1.41). Genes: proA (KB874_00175, A0A8J7WCB2)
  L-glutamate 5-semialdehyde + phosphate + NADP(+) = L-glutamyl 5-phosphate + NADPH + H(+) [RHEA:19541]

Sub-pathway: L-proline from L-glutamate 5-semialdehyde
Step 1 of 1: pyrroline-5-carboxylate reductase (EC 1.5.1.2). Genes: proC (KB874_11905, A0A8J8B771)
  L-proline + NAD(+) = (S)-1-pyrroline-5-carboxylate + NADH + 2 H(+) [RHEA:14105]
  L-proline + NADP(+) = (S)-1-pyrroline-5-carboxylate + NADPH + 2 H(+) [RHEA:14109]

Pathway: L-proline biosynthesis (amino-acid biosynthesis) in Thetidibacter halocola.
